Protein homeostasis > ubiquitin-proteasome system > N-degron pathways > Ac/N-degron pathway > Doa10 E3 ubiquitin ligase complex > E3 ubiquitin ligase component Doa10
Lupinus albus, MapMan bin assignment (PLAZA 5.0)

Identifier: 19.2.1.1.1.1
Parent bin: Protein homeostasis > ubiquitin-proteasome system > N-degron pathways > Ac/N-degron pathway > Doa10 E3 ubiquitin ligase complex

Genes assigned to this bin (2):
- Lalb_Chr05g0219311
- Lalb_Chr16g0384861
